Organism: Rattus norvegicus (translated from human by orthology)
Evidence: text mining, prediction, high-throughput screens or automatic expansion of pathway diagrams; not curated as such by hand

Text-mined or predicted regulation:
- Foxa1 regulates transcription of [this gene product] [PAZAR, DoRothEA confidence D; PMID 21572391]
- Transcription factors without a cited paper, each regulates transcription of [this gene product]: A0A8I5ZMQ8, Egr1, Esr1, Fos, Gata2, Gata3, Hnf4a, Mitf, Prdm14, Tfap2c, Tp53 [PAZAR, DoRothEA confidence D]; A6IUK8, Eomes, Sox11 [ReMap, DoRothEA confidence D]

Target: Plpp4
Identifier: F1LZ94